Tetrahydrofolate interconversion in Simiduia aestuariiviva

Class: One-carbon metabolism. Proteins placed by automatic annotation (unreviewed entries).

Member: glycine hydroxymethyltransferase (EC 2.1.2.1). Genes: glyA (FHS30_002840, A0A839UW91)
  (6R)-5,10-methylene-5,6,7,8-tetrahydrofolate + glycine + H2O = (6S)-5,6,7,8-tetrahydrofolate + L-serine [RHEA:15481]
Member: methylenetetrahydrofolate reductase (NADH) (EC 1.5.1.54); methylenetetrahydrofolate reductase [NAD(P)H] (EC 1.5.1.20). Genes: FHS30_000111 (A0A839UNI2)
  (6S)-5-methyl-5,6,7,8-tetrahydrofolate + NAD(+) = (6R)-5,10-methylene-5,6,7,8-tetrahydrofolate + NADH + H(+) [RHEA:19821]
Member: methenyltetrahydrofolate cyclohydrolase (EC 3.5.4.9); methylenetetrahydrofolate dehydrogenase (NADP(+)) (EC 1.5.1.5). Genes: folD (FHS30_001753, A0A839UQ20)
  (6R)-5,10-methenyltetrahydrofolate + H2O = (6R)-10-formyltetrahydrofolate + H(+) [RHEA:23700]
  (6R)-5,10-methylene-5,6,7,8-tetrahydrofolate + NADP(+) = (6R)-5,10-methenyltetrahydrofolate + NADPH [RHEA:22812]
